Organism: Candidatus Kurthia intestinigallinarum. Proteins placed by automatic annotation (unreviewed entries).

Sub-pathway: FMN from riboflavin (ATP route)
Step 1 of 1: riboflavin kinase (EC 2.7.1.26); FAD synthase (EC 2.7.7.2). Genes: QI30_10195 (A0A433RT12)
  riboflavin + ATP = FMN + ADP + H(+) [RHEA:14357]
  FMN + ATP + H(+) = FAD + diphosphate [RHEA:17237]

Pathway: FMN biosynthesis (cofactor biosynthesis) in Candidatus Kurthia intestinigallinarum.
